Pathway: NOD-like receptor signaling pathway
Species: Heterocephalus glaber
Database: Rat Genome Database Pathway Ontology annotations
Description: NOD-like receptors are cytosolic proteins that recognize components of bacterial peptidoglycans. The signaling cascades they set in motion lead to the expression of inflammatory mediators.
Identifier: PW:0000817
Parent terms: is a pattern recognition receptor mediated signaling pathway
Evidence codes: ISO sequence orthology

Genes annotated directly (1):
- Nod2 (nucleotide binding oligomerization domain containing 2): ISO PMID:16973131
